Lactifluus volemus BPL652 v1.0 (Lacvol1)
========================================

Carbohydrate-active enzymes of this genome, by CAZy family (JGI protein ids).
Taxonomy ID: 596919
Lineage: cellular organisms; Eukaryota; Opisthokonta; Fungi; Dikarya; Basidiomycota; Agaricomycotina; Agaricomycetes; Agaricomycetes incertae sedis; Russulales; Russulaceae
PMID: 34861049
Glycoside Hydrolases (GH) in 133 proteins; GlycosylTransferases (GT) in 71 proteins; Polysaccharide Lyases (PL) in 4 proteins; Carbohydrate Esterases (CE) in 8 proteins; Auxiliary Activitys (AA) in 49 proteins; Carbohydrate-Binding Modules (CBM) in 17 proteins

GH2
  1435478
GH3
  1334344
  1169552
  1435370
  625103
GH5
  1177599
  1454203
  1172122
  1227434
  1172206
  1454133
  1374530
  1338596
  1438280
  1291399
  1312574
  1435249
GH9
  1437384
GH13
  1459587
  1434745
  1270348
GH13+CBM20
  1434969
GH13+GH133
  1168486
GH13+GT5
  1268813
  1458357
  1436894
GH15
  1461730
  1563612
  1453167
  1562519
  1208860
  1228719
  1232545
  1448462
  1463221
  1492417
  1545556
  1449664
GH15+CBM20
  1174564
  1559895
  1472185
  1464026
GH16
  1274156
  1436964
  1222210
  1325360
  1167355
  1435012
  1438265
  1162105
  1270913
  1198125
  1485244
  1198319
GH17
  1352554
  1164972
GH18
  1204877
  1282174
  1301732
  1462170
  1435613
  1436797
  1301729
  155143
  1372239
  153801
GH20
  1439549
  1550073
  1448629
  1256022
  1258900
  893396
  1564168
  1211204
  922439
  1476711
GH23
  1472528
GH27
  688616
GH31
  1330007
  569582
  1447643
  1436144
GH35
  1272726
GH37
  1329134
  1329495
  552128
  1414070
  1470134
  1438637
  1474877
  1368564
  1368849
  1368645
  1365786
GH38
  1334235
  1256743
  1334249
  1438149
GH45
  1224333
  1224326
  1281805
  1224330
  1254689
  1475687
GH47
  792904
  1390269
  1309894
  1308002
GH63
  1287802
GH71
  1223132
  1436660
  833104
  1271746
GH72+CBM43
  1261853
GH79
  1172665
  1289584
  1202904
GH85
  1285991
GH88
  1522188
GH92
  1340298
GH128
  1285457
GH152
  1472481
  1172910
GH195
  1197805
GHnc
  1173774
  1460976
  1472334
  853438
  1180137
  1281336
GT1
  1459773
  1264132
  1434530
  1274120
  1434871
GT2
  1282139
  1176449
  1433551
  1491789
  1161903
  702999
  1438410
  1264974
  1165128
  1284332
  1278700
  1284044
  662544
GT3
  1557179
GT4
  1288911
  1286958
  1286521
  1436898
GT8
  1461892
  1288130
  1455203
  48611
  1248836
  1263280
  48573
  1337874
GT15
  1174030
  322761
GT20
  1173548
  1349061
  1351244
  1436051
GT21
  1270531
  1471214
GT22
  1264973
  1438916
  1328485
GT24
  1332103
GT31
  1161190
GT32
  1249570
GT33
  1261974
GT35
  1289796
GT39
  1437808
  1267332
  1286261
GT48
  1269574
  1437543
  1561716
GT49
  1436181
GT50
  1434497
GT57
  1515597
  1285229
GT58
  1434520
GT59
  1264619
GT66
  1338389
  1319957
GT69
  1491509
GT76
  1435149
GT90
  1491860
GTnc
  1435013
  1296218
  1478077
  1455435
PL8
  1453288
PL14
  1166751
  1165175
PL35
  1161061
CE4
  1283797
  1275700
  1264553
  1557014
  1249414
  1168897
CE9
  1474641
CEnc
  1284562
AA1
  1438200
  1463157
  1179624
  1462989
  1351141
  1563476
  1179692
  1179688
  1350057
  1448147
  1463040
  1255371
  1563481
  1475281
  1350042
  1459892
  1448149
  1465420
  1462980
  1179699
  1463034
  1252205
  1563479
  1255284
  1351173
  1302521
  1447343
  598193
  1348985
AA2
  1435177
  1282309
AA3
  1178522
  1463298
  1174633
  1462090
  1273945
  882180
AA5
  207357
  1266633
  1266613
  602867
  1437068
  1170978
  1305760
  1557153
AA6
  1204850
AA9
  1143971
  1438073
AA14
  1252512
CBM12
  1442655
CBM13
  1164574
CBM18+GH16
  1436529
CBM21
  1166722
  1430737
  1462674
CBM48
  678379
CBM48+GH13
  1435390
CBM50
  217886
  1453236
CBMnc
  1271539